5-phospho-alpha-D-ribose 1-diphosphate biosynthesis in Acetobacter oryzoeni

Class: Metabolic intermediate biosynthesis. Proteins placed by automatic annotation (unreviewed entries).

Sub-pathway: 5-phospho-alpha-D-ribose 1-diphosphate from D-ribose 5-phosphate (route I)
Step 1 of 1: ribose-phosphate diphosphokinase (EC 2.7.6.1). Genes: prs (EOV40_002080, A0A5B9GF73)
  D-ribose 5-phosphate + ATP = 5-phospho-alpha-D-ribose 1-diphosphate + AMP + H(+) [RHEA:15609]
